Guanine degradation in Pseudideonella sakaiensis

Class: Purine metabolism. Proteins placed by automatic annotation (unreviewed entries).

Sub-pathway: xanthine from guanine
Step 1 of 1: guanine deaminase (EC 3.5.4.3). Genes: ISF6_2052 (A0A0K8P0N2)
  guanine + H2O + H(+) = xanthine + NH4(+) [RHEA:14665]
